A KEGG organism pathway
Organism: Actinobacillus lignieresii (Prokaryotes > Bacteria > other Gammaproteobacteria > Actinobacillus)
The steps and any description are KEGG's general ones. This genome's genes are matched to them by orthology.

## Reactions
* Lactosylceramide => Glucosylceramide. Lactosylceramide + H2O <=> Glucosylceramide + D-Galactose (R03355, EC 3.2.1.23). Catalysed by beta-galactosidase: lacZ (NCTC10568_00307).
* Gangliotriaosylceramide-II3 sulfate => Lactosylceramide sulfate. Gangliotriaosylceramide-II3 sulfate + H2O <=> Lactosylceramide sulfate + N-Acetyl-D-galactosamine (R12963, EC 3.2.1.52). Catalysed by hexosaminidase: dspB (NCTC10568_01369).
* Globoside => alpha-D-Galactosyl-(1->4)-beta-D-galactosyl-(1->4)-beta-D-glucosyl-(1<->1)-ceramide. alpha-D-Galactosyl-(1->4)-beta-D-galactosyl-(1->4)-beta-D-glucosyl-(1<->1)-ceramide + N-Acetyl-D-galactosamine <=> Globoside + H2O (R04184, EC 3.2.1.52). Catalysed by hexosaminidase: dspB.
* N-Acetyl-D-galactosaminyl-(N-acetylneuraminyl)-D-galactosyl-D-glucosylceramide => GM3. N-Acetyl-D-galactosaminyl-(N-acetylneuraminyl)-D-galactosyl-D-glucosylceramide + H2O <=> GM3 + N-Acetyl-D-galactosamine (R04586, EC 3.2.1.52). Catalysed by hexosaminidase: dspB.
* GA2 => Lactosylceramide. GA2 + H2O <=> Lactosylceramide + N-Acetyl-D-galactosamine (R03492, EC 3.2.1.52). Catalysed by hexosaminidase: dspB.

This pathway is Sphingolipid metabolism - Actinobacillus lignieresii.
KEGG pathway alig00600
Class: Metabolism > Lipid metabolism
